Pathway: Biotin metabolism - Flavisolibacter ginsenosidimutans
KEGG pathway fgg00780
Organism: Flavisolibacter ginsenosidimutans (Prokaryotes > Bacteria > Bacteroidota > Flavisolibacter)
Derived from the reference map by orthology, which does not show that the pathway is active here.
Class: Metabolism > Metabolism of cofactors and vitamins

Biotin (vitamin H or vitamin B7) is the essential cofactor of biotin-dependent carboxylases, such as pyruvate carboxylase and acetyl-CoA carboxylase. Mammals cannot synthesize biotin, while in bacteria, fungi, and plants it is synthesized from pimelate thioester through different pathways. In E. coli and many organisms, pimelate thioester is derived from malonyl-ACP. The pathway starts with the methylation to malonyl-ACP methyl ester, followed by the fatty acid chain elongation cycle to form pimeloyl-ACP methyl ester, which is then demethylated to form pimeloyl-ACP. Pimeloyl-ACP is converted to biotin through the final four steps in the biotin bicyclic ring assembly, which are conserved among biotin-producing organisms. In B. subtilis, biotin is derived from pimeloyl-ACP formed by oxidative cleavage of long-chain acyl-ACPs. Some bacteria synthesize biotin from pimeloyl-CoA derived from pimelate. Biotin is covalently attached to biotin-dependent carboxylase by biotin protein ligase, also known as holocarboxylase synthase in mammals, to form an active holocarboxylase. After degradation of the biotinylated carboxylase into biocytin, it is further degraded by biotinidase to release free biotin, which is recycled in holocarboxylase synthesis. Biotin is catabolized by beta-oxidation of the valeric acid side chain or oxidation of sulfur in the heterocyclic ring.

Pimeloyl-ACP biosynthesis, BioC-BioH pathway, malonyl-ACP => pimeloyl-ACP (module M00572, partly present)
1) Malonyl-[acyl-carrier protein] => Malonyl-[acp] methyl ester. Reaction R09543. No gene is listed for this step.
2) Malonyl-[acp] methyl ester => 3-Ketoglutaryl-[acp] methyl ester. Malonyl-[acp] methyl ester + Malonyl-[acyl-carrier protein] <=> 3-Ketoglutaryl-[acp] methyl ester + CO2 + Acyl-carrier protein (R10115, EC 2.3.1.179). Catalysed by 3-oxoacyl-[acyl-carrier-protein] synthase II: fabF (FSB75_16690).
3) 3-Ketoglutaryl-[acp] methyl ester => 3-Hydroxyglutaryl-[acp] methyl ester. 3-Ketoglutaryl-[acp] methyl ester + NADPH + H+ <=> 3-Hydroxyglutaryl-[acp] methyl ester + NADP+ (R10116, EC 1.1.1.100). Catalysed by 3-oxoacyl-[acyl-carrier protein] reductase: FSB75_04305, FSB75_07815, fabG (FSB75_17820).
4) 3-Hydroxyglutaryl-[acp] methyl ester => Enoylglutaryl-[acp] methyl ester. Reaction R10117. No gene is listed for this step.
5) Enoylglutaryl-[acp] methyl ester => Glutaryl-[acp] methyl ester. Enoylglutaryl-[acp] methyl ester + NADPH + H+ <=> Glutaryl-[acp] methyl ester + NADP+ (R10118, EC 1.3.1.10). Catalysed by enoyl-[acyl-carrier protein] reductase I: FSB75_18645.
6) Glutaryl-[acp] methyl ester => 3-Ketopimeloyl-[acp] methyl ester. Glutaryl-[acp] methyl ester + Malonyl-[acyl-carrier protein] <=> 3-Ketopimeloyl-[acp] methyl ester + CO2 + Acyl-carrier protein (R10119, EC 2.3.1.179). Catalysed by 3-oxoacyl-[acyl-carrier-protein] synthase II: fabF.
7) 3-Ketopimeloyl-[acp] methyl ester => 3-Hydroxypimeloyl-[acp] methyl ester. 3-Ketopimeloyl-[acp] methyl ester + NADPH + H+ <=> 3-Hydroxypimeloyl-[acp] methyl ester + NADP+ (R10120, EC 1.1.1.100). Catalysed by 3-oxoacyl-[acyl-carrier protein] reductase: FSB75_04305, FSB75_07815, fabG.
8) 3-Hydroxypimeloyl-[acp] methyl ester => Enoylpimeloyl-[acp] methyl ester. Reaction R10121. No gene is listed for this step.
9) Enoylpimeloyl-[acp] methyl ester => Pimeloyl-[acyl-carrier protein] methyl ester. Enoylpimeloyl-[acp] methyl ester + NADPH + H+ <=> Pimeloyl-[acyl-carrier protein] methyl ester + NADP+ (R10122, EC 1.3.1.10). Catalysed by enoyl-[acyl-carrier protein] reductase I: FSB75_18645.
10) Pimeloyl-[acyl-carrier protein] methyl ester => Pimeloyl-[acyl-carrier protein]. Reaction R09725. No gene is listed for this step.

Further reactions
* Biotin => Biotinyl-5'-AMP. ATP + Biotin <=> Diphosphate + Biotinyl-5'-AMP (R01074, EC 6.3.4.15). Catalysed by BirA family transcriptional regulator, biotin operon repressor / biotin---[acetyl-CoA-carboxylase] ligase: FSB75_13040.
* Biotinyl-5'-AMP => Holo-[carboxylase]. Biotinyl-5'-AMP + Apo-[carboxylase] <=> AMP + Holo-[carboxylase] (R05145, EC 6.3.4.15). Catalysed by BirA family transcriptional regulator, biotin operon repressor / biotin---[acetyl-CoA-carboxylase] ligase: FSB75_13040.

Other genes on the map
* FSB75_09210: aminotransferase class I/II-fold pyridoxal phosphate-dependent enzyme [K00654; EC 2.3.1.50]
